# Nutrient uptake > metal homeostasis > reduction-based strategy uptake

Organism: Musa acuminata
Source: MapMan bin assignment (PLAZA 5.0)

Nutrient uptake > metal homeostasis > reduction-based strategy uptake > metal ion-chelate reductase (FRO) (6):
Ma06_g29780, Ma08_g12000, Ma08_g12010, Ma08_g12020, Ma08_g12060, Ma11_g09710

Identifier: 25.4.1
Parent bin: Nutrient uptake > metal homeostasis
Child terms with annotated genes: Nutrient uptake > metal homeostasis > reduction-based strategy uptake > metal ion-chelate reductase (FRO) (6)
